# Drug metabolism - cytochrome P450 - Marmota marmota marmota (Alpine marmot)
KEGG pathway mmma00982
Organism: Marmota marmota marmota (Alpine marmot) (Eukaryotes > Animals > Mammals > Rodents)
Derived from the reference map by orthology, which does not show that the pathway is active here.
Class: Metabolism > Xenobiotics biodegradation and metabolism

Reactions
Morphine (BAN) => Morphine-3-glucuronide. Morphine + UDP-glucuronate <=> Morphine-3-glucuronide + UDP (R08262, EC 2.4.1.17). Catalysed by glucuronosyltransferase: 107138814, 107138816, 107138818, 107139268, 107139272, 107133871, 107134958, 107138815, 107158795, 107158800, 107139271, 107139270.
Morphine (BAN) => Morphine-6-glucuronide. Morphine + UDP-glucuronate <=> Morphine-6-glucuronide + UDP (R08263, EC 2.4.1.17). Catalysed by glucuronosyltransferase: 107138814, 107138816, 107138818, 107139268, 107139272, 107133871, 107134958, 107138815, 107158795, 107158800, 107139271, 107139270.
Codeine (USP) => Codeine-6-glucuronide. UDP-glucuronate + Codeine <=> UDP + Codeine-6-glucuronide (R08261, EC 2.4.1.17). Catalysed by glucuronosyltransferase: 107138814, 107138816, 107138818, 107139268, 107139272, 107133871, 107134958, 107138815, 107158795, 107158800, 107139271, 107139270.
Tamoxifen (INN) => Tamoxifen N-oxide. Tamoxifen + Oxygen + NADPH + H+ <=> Tamoxifen N-oxide + NADP+ + H2O (R08266, EC 1.14.13.8). Catalysed by dimethylaniline monooxygenase (N-oxide forming) / hypotaurine monooxygenase: 107147236, Fmo4 (107147384), Fmo1 (107147385), 107147386, 107147388, 107147562, 107147246, 107158593, Fmo5 (107160375).
Cyclophosphamide (INN) => 4-Hydroxycyclophosphamide. Cyclophosphamide + NADPH + H+ + Oxygen <=> 4-Hydroxycyclophosphamide + NADP+ + H2O (R08275, EC 1.14.14.-). Catalysed by cytochrome P450 family 2 subfamily C19: 107149734.
Aldophosphamide => 4-Glutathionyl cyclophosphamide. Aldophosphamide + Glutathione <=> 4-Glutathionyl cyclophosphamide + H2O (R08280, EC 2.5.1.18). Catalysed by glutathione S-transferase: Mgst2 (107136669), Gsto1 (107149868), Gsto2 (107149870), 107143994, 107143996, 107143997, 107143998, 107144001, 107144002, 107144003, 107144096, Mgst3 (107147437), Gstm3 (107158574), 107158576, 107158579, Gstm4 (107158580), Mgst1 (107152703), 107154533, 107154664, 107154665, 107154666; prostaglandin-H2 D-isomerase / glutathione transferase: Hpgds (107141326); glutathione S-transferase kappa 1: Gstk1 (107148986); glutathione S-transferase P: Gstp1 (107157012).
Aldophosphamide => Alcophosphamide. Aldophosphamide + NADH + H+ <=> Alcophosphamide + NAD+ (R08281, EC 1.1.1.1). Catalysed by S-(hydroxymethyl)glutathione dehydrogenase / alcohol dehydrogenase: Adh5 (107141333); alcohol dehydrogenase 1/7: 107141336, Adh7 (107141337); alcohol dehydrogenase 4: Adh4 (107141335).
Aldophosphamide => Carboxyphosphamide. Aldophosphamide + NAD+ + H2O <=> Carboxyphosphamide + NADH + H+ (R08282, EC 1.2.1.5). Catalysed by aldehyde dehydrogenase (NAD(P)+): 107135191, 107157016, Aldh3b1 (107157018), Aldh3a1 (107157129).
Aldophosphamide => Carboxyphosphamide. Aldophosphamide + NADP+ + H2O <=> Carboxyphosphamide + NADPH + H+ (R08283, EC 1.2.1.5). Catalysed by aldehyde dehydrogenase (NAD(P)+): 107135191, 107157016, Aldh3b1, Aldh3a1.
Ifosfamide (JAN/USP/INN) => 4-Hydroxyifosfamide. Ifosfamide + NADPH + H+ + Oxygen <=> 4-Hydroxyifosfamide + NADP+ + H2O (R08285, EC 1.14.14.-). Catalysed by cytochrome P450 family 2 subfamily C19: 107149734.
Lidocaine (JP19/USP/INN) => Monoethylglycinexylidide. Lidocaine <=> Monoethylglycinexylidide (R08293, EC 1.14.14.1). Catalysed by cytochrome P450 family 1 subfamily A2: 107137940.
Lidocaine (JP19/USP/INN) => 3-Hydroxylidocaine. Lidocaine + NADPH + Oxygen + H+ <=> 3-Hydroxylidocaine + NADP+ + H2O (R08294, EC 1.14.14.1). Catalysed by cytochrome P450 family 1 subfamily A2: 107137940.
Felbamate (USPINN) => p-Hydroxyfelbamate. Felbamate + NADPH + H+ + Oxygen <=> p-Hydroxyfelbamate + NADP+ + H2O (R08303, EC 1.14.14.-). Catalysed by cytochrome P450 family 2 subfamily E1: 107152888.
Felbamate (USPINN) => 2-Hydroxyfelbamate. Felbamate + NADPH + H+ + Oxygen <=> 2-Hydroxyfelbamate + NADP+ + H2O (R08304, EC 1.14.14.-). Catalysed by cytochrome P450 family 2 subfamily E1: 107152888.
2-Phenyl-1,3-propanediol monocarbamate => 3-Carbamoyl-2-phenylpropionaldehyde. 2-Phenyl-1,3-propanediol monocarbamate + NAD+ <=> 3-Carbamoyl-2-phenylpropionaldehyde + NADH + H+ (R08306, EC 1.1.1.1). Catalysed by S-(hydroxymethyl)glutathione dehydrogenase / alcohol dehydrogenase: Adh5; alcohol dehydrogenase 1/7: 107141336, Adh7; alcohol dehydrogenase 4: Adh4.
3-Carbamoyl-2-phenylpropionaldehyde => 3-Carbamoyl-2-phenylpropionic acid. 3-Carbamoyl-2-phenylpropionaldehyde + NAD+ + H2O <=> 3-Carbamoyl-2-phenylpropionic acid + NADH + H+ (R08307, EC 1.2.1.5). Catalysed by aldehyde dehydrogenase (NAD(P)+): 107135191, 107157016, Aldh3b1, Aldh3a1.
4-Hydroxy-5-phenyltetrahydro-1,3-oxazin-2-one => 5-Phenyl-1,3-oxazinane-2,4-dione. 4-Hydroxy-5-phenyltetrahydro-1,3-oxazin-2-one + NAD+ <=> 5-Phenyl-1,3-oxazinane-2,4-dione + NADH + H+ (R08310, EC 1.1.1.1). Catalysed by S-(hydroxymethyl)glutathione dehydrogenase / alcohol dehydrogenase: Adh5; alcohol dehydrogenase 1/7: 107141336, Adh7; alcohol dehydrogenase 4: Adh4.
Citalopram (USP/INN) => Demethylcitalopram. Citalopram <=> Demethylcitalopram (R08343, EC 1.14.14.-). Catalysed by cytochrome P450 family 2 subfamily C19: 107149734.
Didemethylcitalopram => Citalopram aldehyde. Didemethylcitalopram + H2O + Oxygen <=> Citalopram aldehyde + Ammonia + Hydrogen peroxide (R08348, EC 1.4.3.4). Catalysed by monoamine oxidase: 107144315, Maoa (107144205).
Citalopram aldehyde => Citalopram propionic acid. Citalopram aldehyde + H2O + Oxygen <=> Citalopram propionic acid + Hydrogen peroxide (R08349, EC 1.2.3.1). Catalysed by aldehyde oxidase: Aox1 (107138590), 107138591, 107138360.
Demethylcitalopram => Citalopram aldehyde. Demethylcitalopram + Oxygen + H2O <=> Citalopram aldehyde + Methylamine + Hydrogen peroxide (R08347, EC 1.4.3.4). Catalysed by monoamine oxidase: 107144315, Maoa.
Citalopram (USP/INN) => Citalopram aldehyde. Citalopram + Oxygen + H2O <=> Citalopram aldehyde + Dimethylamine + Hydrogen peroxide (R08346, EC 1.4.3.4). Catalysed by monoamine oxidase: 107144315, Maoa.

Compounds on the reference map, across all species
Acrolein; Morphine; Hydroxytamoxifen; Codeine; Chloroacetaldehyde; Carbamazepine; Ifosfamide; Lidocaine; Tamoxifen; Methadone; Valproic acid; Oxcarbazepine; 10-Hydroxycarbazepine; Dihydroxycarbazepine; Carbamazepine-10,11-epoxide; Felbamate; Citalopram; 4-Hydroxycyclophosphamide; 4-Ketocyclophosphamide; Aldophosphamide; Carboxyphosphamide; Phosphoramide mustard; Cyclophosphamide; Levomethadyl acetate; 2,6-Dimethylaniline; 4-Glutathionyl cyclophosphamide; Normorphine; alpha-Hydroxytamoxifen; Tamoxifen N-oxide; N-Desmethyltamoxifen; Endoxifen; N,N-Didesmethyltamoxifen; alpha-Hydroxy-N-desmethyltamoxifen; Dechloroethylcyclophosphamide; Alcophosphamide; Nornitrogen mustard; 4-Hydroxyifosfamide; 4-Ketoifosfamide; 2-Dechloroethylifosfamide; Aldoifosfamide; Carboxyifosfamide; Alcoifosfamide; Isophosphoramide mustard; 3-Hydroxylidocaine; Monoethylglycinexylidide; Glycinexylidide; 4-Hydroxy-2,6-dimethylaniline; 2-Amino-3-methylbenzoate; 3-Hydroxymonoethylglycinexylidide; Norcodeine; Codeine-6-glucuronide; Morphine-6-glucuronide; 2-Hydroxyfelbamate; p-Hydroxyfelbamate; 2-Phenyl-1,3-propanediol monocarbamate; 3-Carbamoyl-2-phenylpropionaldehyde; 3-Carbamoyl-2-phenylpropionic acid; Atropaldehyde; 4-Hydroxy-5-phenyltetrahydro-1,3-oxazin-2-one; 5-Phenyl-1,3-oxazinane-2,4-dione; 2-Hydroxycarbamazepine; 3-Hydroxycarbamazepine; 2,3-Dihydroxycarbamazepine; 2-Hydroxyiminostilbene; 2H-Dibenz[b,f]azepin-2-one; Carbamazepine-o-quinone; Citalopram N-oxide; Demethylcitalopram; Didemethylcitalopram; Citalopram propionic acid; Citalopram aldehyde; Morphine-3-glucuronide; 2-n-Propyl-4-pentenoic acid; 4-Hydroxyvalproic acid; 5-Hydroxyvalproic acid; 3-Hydroxyvalproic acid; 3-Oxovalproic acid; 2-n-Propyl-2-pentenoic acid; 2-n-Propyl-3-pentenoic acid; 2-n-Propyl-4-oxopentanoic acid; 2-Propyl-2,4-pentadienoic acid; 2-Propylsuccinic acid; 2-Propylglutaric acid; 2-Ethylidene-1,5-dimethyl-3,3-diphenylpyrrolidine; 2-Ethyl-5-methyl-3,3-diphenyl-1-pyrroline; L-alpha-Acetyl-N-normethadol; L-alpha-Acetyl-N,N-dinormethadol
